Phosphatidylethanolamine biosynthesis in Aphanomyces astaci

Class: Phospholipid metabolism. Proteins placed by automatic annotation (unreviewed entries).

Other members. Genes: B5M09_006268 (W4H2I9)
